Pathway: SNARE interactions in vesicular transport - Varroa destructor (honeybee mite)
KEGG pathway vde04130
Organism: Varroa destructor (honeybee mite) (Eukaryotes > Animals > other Arthropods > Chelicerates)
Genes are placed on KEGG's reference pathway by orthology. The organism may not use every step.
Class: Genetic Information Processing > Folding, sorting and degradation

## Interactions and regulation (reference wiring, genes placed by orthology)
  Key: -> activation, -| inhibition, => induced expression, =| repressed expression, --- binding, -+- dissociation, ..> indirect effect, -/- lost interaction, ... state change.
  111251833 [VAMP2]/111252916 [VAMP2] -> Syx1A/111244583 [STX1A]/111244724 [STX1B_2_3]
  111250918 [VAMP4] -> Syx1A/111244583 [STX1A]/111244724 [STX1B_2_3]
  111250918 [VAMP4] -> the complex of Syx16 + Syx6 + 111244643 [VTI1]/111248290 [VTI1]
  Ykt6 -> the complex of 111244643 [VTI1]/111248290 [VTI1] + Syx8
  111250290 [BET1] -> the complex of 111244325 [SEC22] + Membrin + Syx5
  111244325 [SEC22] -> the complex of Sec20 + Use1 + Syx18

## Genes
  111244583: syntaxin-like [K04560]
  Syx1A (111252732): syntaxin-1A-like isoform X1 [K04560]
  111244724: syntaxin-like isoform X1 [K08486]
  Syx16 (111253317): syntaxin-16-like isoform X1 [K08489]
  Syx5 (111251657): syntaxin-5-like [K08490]
  Syx17 (111245353): syntaxin-17-like [K08491]
  Syx18 (111246887): syntaxin-18-like [K08492]
  111244643: vesicle transport through interaction with t-SNAREs homolog 1A-like [K08493]
  111248290: vesicle transport through interaction with t-SNAREs homolog 1B-like [K08493]
  Gos28 (111247277): Golgi SNAP receptor complex member 1-like [K08495]
  Membrin (111249673): Golgi SNAP receptor complex member 2-like isoform X1 [K08496]
  Sec20 (111249624): vesicle transport protein SEC20-like [K08497]
  Syx6 (111246488): syntaxin-6-like isoform X1 [K08498]
  Syx8 (111243841): syntaxin-8-like [K08501]
  111250290: BET1-like protein [K08504]
  Use1 (111246823): vesicle transport protein USE1-like [K08507]
  111249044: synaptosomal-associated protein 29-like [K08509]
  111250819: uncharacterized protein LOC111250819 [K08509]
  111251833: synaptobrevin-like [K13504]
  111252916: vesicle-associated membrane protein 3-like isoform X1 [K13504]
  111250918: synaptobrevin homolog 2-like isoform X1 [K08513]
  111247028: vesicle-associated membrane protein 714-like isoform X1 [K08515]
  Ykt6 (111253924): synaptobrevin homolog YKT6-like [K08516]
  111244325: vesicle-trafficking protein SEC22b-B-like [K08517]
